Protein export - Lacticaseibacillus zeae
KEGG pathway lze03060
Organism: Lacticaseibacillus zeae (Prokaryotes > Bacteria > Bacilli > Lacticaseibacillus)
Derived from the reference map by orthology, which does not show that the pathway is active here.
Class: Genetic Information Processing > Folding, sorting and degradation

[Genes]
  KG087_05320: preprotein translocase subunit SecY [K03076]
  secY (KG087_11940): preprotein translocase subunit SecY [K03076]
  secE (KG087_10745): preprotein translocase subunit SecE [K03073]
  secG (KG087_04585): preprotein translocase subunit SecG [K03075]
  yajC (KG087_03610): preprotein translocase subunit YajC [K03210]
  yajC (KG087_13570): preprotein translocase subunit YajC [K03210]
  yidC (KG087_07990): membrane protein insertase YidC [K03217]
  yidC (KG087_14530): membrane protein insertase YidC [K03217]
  secA (KG087_04385): preprotein translocase subunit SecA [K03070; EC 7.4.2.8]
  secA2 (KG087_05315): accessory Sec system translocase SecA2 [K03070; EC 7.4.2.8]
  ffh (KG087_07620): signal recognition particle protein [K03106; EC 3.6.5.4]
  ffs (KG087_10590): signal recognition particle sRNA small type [K01983]
  ftsY (KG087_07640): signal recognition particle-docking protein FtsY [K03110]
  lepB (KG087_01290): signal peptidase I [K03100; EC 3.4.21.89]
  KG087_07000: signal peptidase II [K03101; EC 3.4.23.36]
